One subsystem of Gut microbiome atlas model msp_0797, a genome-scale metabolic model of unclassified Ruminococcus (metagenomic species pangenome msp_0797): 20 reactions.
The model file names no subsystems; reactions are grouped by the subsystem or pathway that their identifiers have in BiGG, VMH, KEGG or MetaCyc, so a group may be only a fragment of its pathway.

1. serine O-acetyltransferase, EC 2.3.1.30
   Acetyl-CoA + L-Serine → CoA + O-Acetyl-L-serine  (cytosol)

2. O3-Acetyl-L-serine acetate-lyase (adding hydrogen sulfide), EC 2.5.1.47, 2.5.1.65, 4.2.99.8
   H2S + O-Acetyl-L-serine → Acetate + H+ + L-Cysteine  (cytosol)

3. O-Acetyl-L-homoserine succinate-lyase (adding cysteine), EC 2.5.1.49, 4.2.99.9
   L-Cysteine + O-Acetyl-L-homoserine ⇌ Acetate + Cystathionine  (cytosol)

4. L-Cysteine L-homocysteine-lyase (deaminating), EC 4.1.99.1, 4.4.1.1, 4.4.1.8
   H2O + L-Cysteine → NH3 + Pyruvate + H2S  (cytosol)

5. L-Cystine Lysteine-lyase (deaminating), EC 4.4.1.1, 4.4.1.8
   H2O + L-Cystine ⇌ NH3 + Pyruvate + Thiocysteine  (cytosol)

6. O-Acetyl-L-homoserine acetate-lyase (adding methanethiol), EC 2.5.1.49, 4.2.99.8, 4.2.99.10
   H2S + O-Acetyl-L-homoserine → Acetate + H+ + Homocysteine  (cytosol)

7. S-Adenosyl-L-homocysteine hydrolase, EC 3.3.1.1
   Adenosine + Homocysteine → H2O + S-Adenosyl-homocysteine  (cytosol)

8. S-Adenosyl-L-homocysteine homocysteinylribohydrolase, EC 3.2.2.9
   H2O + S-Adenosyl-homocysteine ⇌ Adenine + S-Ribosylhomocysteine  (cytosol)

9. 5-Methyltetrahydrofolate:L-homocysteine S-methyltransferase, EC 2.1.1.13, 2.1.1.14
   5-Methyltetrahydrofolate + Homocysteine → L-Methionine + Tetrahydrofolate  (cytosol)

10. ATP:L-methione S-adenosyltransferase, EC 2.5.1.6
   H2O + ATP + L-Methionine ⇌ Phosphate + PPi + S-Adenosyl-L-methionine  (cytosol)

11. S-Adenosyl-L-methionine carboxy-lyase, EC 4.1.1.50
   S-Adenosyl-L-methionine + H+ → CO2 + S-Adenosylmethioninamine  (cytosol)

12. S-Adenosylmethioninamine:putrescine 3-aminopropyltransferase, EC 2.5.1.16
   Putrescine + S-Adenosylmethioninamine → H+ + 5-Methylthioadenosine + Spermidine  (cytosol)

13. S-Adenosylmethioninamine:putrescine 3-aminopropyltransferase, EC 2.5.1.16, 2.5.1.22
   Spermidine + S-Adenosylmethioninamine → H+ + 5-Methylthioadenosine + Spermine  (cytosol)

14. L-Methionine methanethiol-lyase (deaminating), EC 4.4.1.11
   H2O + L-Methionine ⇌ NH3 + 2-Oxobutyrate + MTTL  (cytosol)

15. O-Succinyl-L-homoserine succinate-lyase (adding cysteine), EC 2.5.1.48, 4.2.99.9, 2.5.1.-
   H2S + O-Succinyl-L-homoserine → Succinate + H+ + Homocysteine  (cytosol)

16. Acetyl-CoA:L-homoserine O-acetyltransferase, EC 2.3.1.31
   Acetyl-CoA + L-Homoserine → CoA + O-Acetyl-L-homoserine  (cytosol)

17. O-Acetyl-L-homoserine acetate-lyase (adding methanethiol), EC 2.5.1.49
   H2S2O3 + O-Acetyl-L-homoserine + trdrd → Acetate + Sulfite + Homocysteine + trdox  (cytosol)

18. Succinyl-CoA:L-homoserine O-succinyltransferase, EC 2.3.1.46
   Succinyl-CoA + L-Homoserine → CoA + O-Succinyl-L-homoserine  (cytosol)

19. O-Succinyl-L-homoserine succinate-lyase (adding cysteine), EC 2.5.1.48, 4.2.99.9
   H2O + O-Succinyl-L-homoserine → NH3 + Succinate + H+ + 2-Oxobutyrate  (cytosol)

20. 3-Mercaptolactate:NAD+ oxidoreductase, EC 1.1.1.27
   NADH + H+ + Mercaptopyruvate → NAD + 3-Mercaptolactate  (cytosol)

Subsystem: Cysteine and methionine metabolism